MapMan bin: Chromatin organisation > DNA methylation > RNA-directed DNA methylation (RdDM) pathway > endoribonuclease (DCL3)
Species: Lolium perenne
Database: MapMan bin assignment (PLAZA 5.0)
Identifier: 12.5.1.8
Parent bin: Chromatin organisation > DNA methylation > RNA-directed DNA methylation (RdDM) pathway

Genes assigned to this bin (3):
- V3.Lp_chr1_0G8774
- V3.Lp_chr3_0G22292
- V3.Lp_chr5_0G10142
